Cell cycle organisation > cytokinesis > preprophase microtubule organization > TON1-TRM-PP2A (TTP) preprophase band formation complex > component TON1
Durio zibethinus, MapMan bin assignment (PLAZA 5.0)

Identifier: 13.4.1.2.1
Parent bin: Cell cycle organisation > cytokinesis > preprophase microtubule organization > TON1-TRM-PP2A (TTP) preprophase band formation complex

Genes assigned to this bin (2):
- Duzib114G0791
- Duzib128G0096
